Organism: Rattus norvegicus (translated from human by orthology)
Evidence: text mining, prediction, high-throughput screens or automatic expansion of pathway diagrams; not curated as such by hand

Text-mined or predicted regulation:
1. Aak1 acts on [this gene product] [REACH, Sparser; PMID 30623173]
2. Gak acts on [this gene product] [REACH, Sparser; PMID 30623173]
3. Nrf1 induces transcription of [this gene product] [ExTRI; PMID 23048038]
4. Spi1 induces transcription of [this gene product] [ExTRI; PMID 24219545]
5. Transcription factors without a cited paper, each regulates transcription of [this gene product]: A6IHU9, Egr1, Esr1, Fos, Zfp263 [PAZAR, DoRothEA confidence D]; Tfap2a [RegNetwork, TRED, DoRothEA confidence D]
6. Phosphorylation at Thr705 by Aak1 [REACH, Sparser; PMID 30623173]; Gak [REACH, Sparser; PMID 30623173]

Target: Atp1a3
Identifier: P06687
Protein name: Sodium/potassium-transporting ATPase subunit alpha-3